Cell cycle organisation > cytokinesis > phragmoplast disassembly > Katanin ATP-dependent microtubule severing complex > regulatory component
Prasinoderma coloniale, MapMan bin assignment (PLAZA 5.0)

Identifier: 13.4.4.2.2
Parent bin: Cell cycle organisation > cytokinesis > phragmoplast disassembly > Katanin ATP-dependent microtubule severing complex

Genes assigned to this bin (1):
- PRCOL_00000520
